Organism: Pseudomyxococcus hansupus. Proteins placed by automatic annotation (unreviewed entries).

Member: 6-carboxytetrahydropterin synthase (EC 4.1.2.50). Genes: A176_007686 (A0A0H4X695)
  7,8-dihydroneopterin 3'-triphosphate + H2O = 6-carboxy-5,6,7,8-tetrahydropterin + triphosphate + acetaldehyde + 2 H(+) [RHEA:27966]
Member: 7-carboxy-7-deazaguanine synthase (EC 4.3.99.3). Genes: queE (A176_006516, A0A0H4X362)
  6-carboxy-5,6,7,8-tetrahydropterin + H(+) = 7-carboxy-7-carbaguanine + NH4(+) [RHEA:27974]
Member: 7-cyano-7-deazaguanine synthase (EC 6.3.4.20). Genes: queC (A176_000469, A0A0H4X6T0)
  7-carboxy-7-carbaguanine + NH4(+) + 2 ATP = 7-cyano-7-carbaguanine + 2 AMP + 2 diphosphate + 2 H(+) [RHEA:27982]

Pathway: 7-cyano-7-deazaguanine biosynthesis (purine metabolism) in Pseudomyxococcus hansupus.
